MapMan bin: Cell wall organisation > hemicellulose > arabinogalactan > biosynthesis > beta-1,6-glucuronosyltransferase
Species: Brassica oleracea
Database: MapMan bin assignment (PLAZA 5.0)
Identifier: 21.2.5.1.3
Parent bin: Cell wall organisation > hemicellulose > arabinogalactan > biosynthesis

Genes assigned to this bin (4):
- BolC2t06678H
- BolC6t37090H
- BolC4t22636H
- BolC4t26233H
